Pathway: Phenylalanine metabolism - Shewanella psychropiezotolerans
KEGG pathway spsh00360
Organism: Shewanella psychropiezotolerans (Prokaryotes > Bacteria > other Gammaproteobacteria > Shewanella)
Projected from a reference pathway through KEGG orthologs, so not all of it need apply to this organism.
Only part of this genome's gene assignments is listed here.
Class: Metabolism > Amino acid metabolism

## Reactions
  Phenylacetic acid => Phenylacetyl-CoA. ATP + Phenylacetic acid + CoA <=> AMP + Diphosphate + Phenylacetyl-CoA (R02539, EC 6.2.1.30). Catalysed by phenylacetate-CoA ligase: paaF (FM037_08805).
  Phenylacetyl-CoA => 2-(1,2-Epoxy-1,2-dihydrophenyl)acetyl-CoA. Phenylacetyl-CoA + Oxygen + NADPH + H+ <=> 2-(1,2-Epoxy-1,2-dihydrophenyl)acetyl-CoA + H2O + NADP+ (R09838, EC 1.14.13.149). Catalysed by ring-1,2-phenylacetyl-CoA epoxidase subunit PaaA: paaA (FM037_08835); ring-1,2-phenylacetyl-CoA epoxidase subunit PaaC: paaC (FM037_08845); ring-1,2-phenylacetyl-CoA epoxidase subunit PaaD: paaJ (FM037_08850).
  2-(1,2-Epoxy-1,2-dihydrophenyl)acetyl-CoA <=> 2-Oxepin-2(3H)-ylideneacetyl-CoA (R09837, EC 5.3.3.18). Catalysed by 2-(1,2-epoxy-1,2-dihydrophenyl)acetyl-CoA isomerase: FM037_08820.
  2-Oxepin-2(3H)-ylideneacetyl-CoA => 3-Oxo-5,6-dehydrosuberyl-CoA semialdehyde. 2-Oxepin-2(3H)-ylideneacetyl-CoA + H2O <=> 3-Oxo-5,6-dehydrosuberyl-CoA semialdehyde (R09836, EC 3.3.2.12). Catalysed by oxepin-CoA hydrolase / 3-oxo-5,6-dehydrosuberyl-CoA semialdehyde dehydrogenase: paaZ (FM037_08810).
  3-Oxo-5,6-dehydrosuberyl-CoA semialdehyde => 3-Oxo-5,6-dehydrosuberyl-CoA. 3-Oxo-5,6-dehydrosuberyl-CoA semialdehyde + NADP+ + H2O <=> 3-Oxo-5,6-dehydrosuberyl-CoA + NADPH + H+ (R09820, EC 1.2.1.91). Catalysed by oxepin-CoA hydrolase / 3-oxo-5,6-dehydrosuberyl-CoA semialdehyde dehydrogenase: paaZ.
  3-Oxo-5,6-dehydrosuberyl-CoA => 5-Carboxy-2-pentenoyl-CoA. 3-Oxo-5,6-dehydrosuberyl-CoA + CoA <=> 5-Carboxy-2-pentenoyl-CoA + Acetyl-CoA (R09839, EC 2.3.1.223). Catalysed by 2-(1,2-epoxy-1,2-dihydrophenyl)acetyl-CoA isomerase: FM037_08820.
  Phenylacetyl-CoA => Phenylacetic acid. Phenylacetyl-CoA + H2O <=> Phenylacetic acid + CoA (R09840, EC 3.1.2.-). Catalysed by acyl-CoA thioesterase: paaI (FM037_08825).
  Phenylpyruvate <=> L-Phenylalanine. L-Phenylalanine + 2-Oxoglutarate <=> Phenylpyruvate + L-Glutamate (R00694, EC 2.6.1.1, 2.6.1.57, 2.6.1.9). Catalysed by aspartate aminotransferase: FM037_13725; histidinol-phosphate aminotransferase: FM037_16200; aromatic-amino-acid transaminase: FM037_14245.
  Phenylpyruvate => 2-Hydroxyphenylacetate. Phenylpyruvate + Oxygen <=> 2-Hydroxyphenylacetate + CO2 (R01372, EC 1.13.11.27). Catalysed by 4-hydroxyphenylpyruvate dioxygenase: hppD (FM037_17070).
  Phenylacetaldehyde <=> Phenylacetic acid. Phenylacetaldehyde + NAD+ + H2O <=> Phenylacetic acid + NADH + H+ (R02536, EC 1.2.1.39). Catalysed by phenylacetaldehyde dehydrogenase: FM037_08290.
  2-Phenylacetamide => Phenylacetic acid. 2-Phenylacetamide + H2O <=> Phenylacetic acid + Ammonia (R02540, EC 3.5.1.4). Catalysed by amidase: FM037_08765.
  L-Phenylalanine => N-Acetyl-L-phenylalanine. Acetyl-CoA + L-Phenylalanine <=> CoA + N-Acetyl-L-phenylalanine (R00693, EC 2.3.1.53). Catalysed by L-phenylalanine/L-methionine N-acetyltransferase: FM037_15810, FM037_22845.
  L-Phenylalanine => L-Tyrosine. Tetrahydrobiopterin + L-Phenylalanine + Oxygen <=> Dihydrobiopterin + L-Tyrosine + H2O (R01795, EC 1.14.16.1). Catalysed by phenylalanine-4-hydroxylase: FM037_10205.
